Pathway: Monobactam biosynthesis - Cloacibacterium normanense
KEGG pathway cnr00261
Organism: Cloacibacterium normanense (Prokaryotes > Bacteria > Bacteroidota > Cloacibacterium)
Derived from the reference map by orthology, which does not show that the pathway is active here.
Only part of this genome's gene assignments is listed here.
Class: Metabolism > Biosynthesis of other secondary metabolites

Reactions:
Pyruvate + L-Aspartate 4-semialdehyde => (2S,4S)-4-Hydroxy-2,3,4,5-tetrahydrodipicolinate. L-Aspartate 4-semialdehyde + Pyruvate <=> (2S,4S)-4-Hydroxy-2,3,4,5-tetrahydrodipicolinate + H2O (R10147, EC 4.3.3.7). Catalysed by 4-hydroxy-tetrahydrodipicolinate synthase: EB819_02075.
(2S,4S)-4-Hydroxy-2,3,4,5-tetrahydrodipicolinate => 2,3,4,5-Tetrahydrodipicolinate. 2,3,4,5-Tetrahydrodipicolinate + NAD+ + H2O <=> (2S,4S)-4-Hydroxy-2,3,4,5-tetrahydrodipicolinate + NADH + H+ (R04198, EC 1.17.1.8). Catalysed by 4-hydroxy-tetrahydrodipicolinate reductase: dapB (EB819_02560).
(2S,4S)-4-Hydroxy-2,3,4,5-tetrahydrodipicolinate => 2,3,4,5-Tetrahydrodipicolinate. 2,3,4,5-Tetrahydrodipicolinate + NADP+ + H2O <=> (2S,4S)-4-Hydroxy-2,3,4,5-tetrahydrodipicolinate + NADPH + H+ (R04199, EC 1.17.1.8). Catalysed by 4-hydroxy-tetrahydrodipicolinate reductase: dapB.
